L-phenylalanine degradation in Sporosarcina globispora

Class: Amino-acid degradation. Proteins placed by automatic annotation (unreviewed entries).

Other members. Genes: AF332_27765 (A0A0M0G165)
